Chorismate biosynthesis in Thermodesulfobacterium geofontis OPF15

Class: Metabolic intermediate biosynthesis. Proteins placed by automatic annotation (unreviewed entries).

Sub-pathway: chorismate from D-erythrose 4-phosphate and phosphoenolpyruvate
Step 2 of 7: 3-dehydroquinate synthase (EC 4.2.3.4). Genes: aroB (TOPB45_0451, F8C417)
  7-phospho-2-dehydro-3-deoxy-D-arabino-heptonate = 3-dehydroquinate + phosphate [RHEA:21968]
Step 3 of 7: 3-dehydroquinate dehydratase (EC 4.2.1.10). Genes: aroD (TOPB45_1504, F8C3F5)
  3-dehydroquinate = 3-dehydroshikimate + H2O [RHEA:21096]
Step 4 of 7: shikimate dehydrogenase (NADP(+)) (EC 1.1.1.25). Genes: aroE (TOPB45_1503, F8C3F4)
  shikimate + NADP(+) = 3-dehydroshikimate + NADPH + H(+) [RHEA:17737]
Step 5 of 7: shikimate kinase (EC 2.7.1.71). Genes: aroK (TOPB45_1501, F8C3F2)
  shikimate + ATP = 3-phosphoshikimate + ADP + H(+) [RHEA:13121]
Step 6 of 7: 3-phosphoshikimate 1-carboxyvinyltransferase (EC 2.5.1.19). Genes: aroA (TOPB45_1502, F8C3F3)
  3-phosphoshikimate + phosphoenolpyruvate = 5-O-(1-carboxyvinyl)-3-phosphoshikimate + phosphate [RHEA:21256]
Step 7 of 7: chorismate synthase (EC 4.2.3.5). Genes: aroC (TOPB45_1583, F8C533)
  5-O-(1-carboxyvinyl)-3-phosphoshikimate = chorismate + phosphate [RHEA:21020]
